Photorespiration

Organism: Vigna angularis
Source: Plant Reactome R-VAN-1119312; GO: photorespiration (GO:0009853)

Inferred computationally, by protein orthology, from the curated rice pathway; names of forms and residue numbers follow that pathway's proteins.

Parent pathway: Metabolism and regulation

Steps (the source gives no order; links and order are inferred where one step's product is used by another):

Step 1: glycolate+O2 -> glyoxylate+H2O2
Inputs: glycolate
Outputs: glyoxylate
Takes place in: peroxisomal matrix
Enzyme or catalyst: LOC108334198, (S)-2-hydroxy-acid oxidase activity (EC 1.1.3.15)
Next: step 4, step 2

Step 2: serine+glyoxylate -> glycine+hydroxypyruvate
Inputs: L-Ser + glyoxylate
Outputs: hydroxypyruvate + Gly
Takes place in: peroxisomal matrix
Enzyme or catalyst: LOC108343565, L-serine:glyoxylate transaminase activity (EC 2.6.1.45)
Where:
  L-Ser = L-serine
  hydroxypyruvate = 3-hydroxypyruvic acid
  Gly = glycine
Next: step 3

Step 3: hydroxypyruvate+NADH -> glycerate+NAD+
Inputs: hydroxypyruvate + NADH
Outputs: glycerate + NAD+
Takes place in: peroxisomal matrix
Enzyme or catalyst: LR48_Vigan02g254500, hydroxypyruvate reductase (NADH) activity (EC 1.1.1.29)
Where:
  glycerate = D-glyceric acid

Step 4: glyoxylate+glutamate -> glycine+alpha-ketoglutarate
Inputs: L-Glu + glyoxylate
Outputs: Gly + 2OG
Takes place in: peroxisomal matrix
Enzyme or catalyst: LR48_Vigan03g317700, glycine:2-oxoglutarate transaminase activity (EC 2.6.1.4)
Where:
  L-Glu = L-glutamic acid
  2OG = 2-oxoglutarate(2-)

Step 5: D-ribulose-1,5-bisphosphate+O2 -> 2-phosphoglycolate+3-phosphoglycerate
Inputs: D-ribulose-1,5-bisphosphate + O2
Outputs: 2-phosphoglycolate + 3PG
Takes place in: chloroplast
Enzyme or catalyst: RuBisCO, ribulose-bisphosphate carboxylase activity (EC 4.1.1.39)
Where:
  D-ribulose-1,5-bisphosphate = D-ribose 1,5-bisphosphate
  2-phosphoglycolate = 2-phosphoglycolic acid
  3PG = 3-phosphonato-D-glycerate(3-)
  RuBisCO = complex of Homologues of rbcS, Ghost homologue of rbcL
  Homologues of rbcS = any of LR48_Vigan10g200400, LR48_Vigan10g200100
Next: step 6

Step 6: 2-phosphoglycolate+H2O -> glycolate+phosphate
Inputs: 2-phosphoglycolate + H2O
Outputs: glycolate + phosphate
Takes place in: chloroplast
Enzyme or catalyst: LR48_Vigan09g190900, phosphoglycolate phosphatase activity (EC 3.1.3.18)
Where:
  glycolate = glycolic acid

Step 7: glycine+5,10-CH2-THF -> serine+THF
Inputs: Gly + 5,10-methylene-THF
Outputs: L-Ser + THF
Takes place in: mitochondrial matrix
Where:
  5,10-methylene-THF = (6R)-5,10-methylenetetrahydrofolate(2-)
  THF = (6S)-5,6,7,8-tetrahydrofolate(2-)
Next: step 8

Step 8: glycine+NAD+THF -> 5,10-ch2-THF+CO2+NH3+NADH
Inputs: Gly + NAD+ + THF
Outputs: 5,10-methylene-THF + CO2 + NADH + NH3
Takes place in: mitochondrial matrix
Enzyme or catalyst: GDC, glycine dehydrogenase (decarboxylating) activity (EC 1.4.4.2)
Where:
  GDC = complex of GDC-H, LOC108343408, Homologues of GDC-P, LOC108321459
  GDC-H = any of LOC108325071, LOC108335331
  Homologues of GDC-P = any of LR48_Vigan04g236400, LOC108338145
Next: step 7

Step 9: glycerate+ATP -> 3-phosphoglycerate+ADP
Inputs: glycerate + ATP
Outputs: ADP + 3PG
Takes place in: chloroplast

Members (13): LOC108321459, LOC108325071, LOC108334198, LOC108335331, LOC108338145, LOC108343408, LOC108343565, LR48_Vigan02g254500, LR48_Vigan03g317700, LR48_Vigan04g236400, LR48_Vigan09g190900, LR48_Vigan10g200100, LR48_Vigan10g200400